GDP-L-fucose biosynthesis via de novo pathway in Mesorhizobium delmotii

Class: Nucleotide-sugar biosynthesis. Proteins placed by automatic annotation (unreviewed entries).

Sub-pathway: GDP-L-fucose from GDP-alpha-D-mannose
Step 2 of 2: GDP-L-fucose synthase (EC 1.1.1.271). Genes: fcl (BQ8482_310137, A0A2P9ANU9)
  GDP-beta-L-fucose + NADP(+) = GDP-4-dehydro-alpha-D-rhamnose + NADPH + H(+) [RHEA:18885]
